Organism: Elstera litoralis. Proteins placed by automatic annotation (unreviewed entries).

Sub-pathway: S-adenosyl-L-methionine from L-methionine
Step 1 of 1: methionine adenosyltransferase (EC 2.5.1.6). Genes: metK (VZ95_03860, A0A0F3IV41)
  L-methionine + ATP + H2O = S-adenosyl-L-methionine + phosphate + diphosphate [RHEA:21080]

Pathway: S-adenosyl-L-methionine biosynthesis (amino-acid biosynthesis) in Elstera litoralis.
